RNA biosynthesis > transcriptional regulation > AHL transcription factor superfamily
Coffea canephora, MapMan bin assignment (PLAZA 5.0)

Identifier: 15.5.8
Parent bin: RNA biosynthesis > transcriptional regulation
Child terms with annotated genes: RNA biosynthesis > transcriptional regulation > AHL transcription factor superfamily > clade-A transcription factor (AHL) (11); RNA biosynthesis > transcriptional regulation > AHL transcription factor superfamily > clade-B transcription factor (AHL) (9)

RNA biosynthesis > transcriptional regulation > AHL transcription factor superfamily > clade-A transcription factor (AHL) (11):
Cc02_g07480, Cc02_g09050, Cc02_g26160, Cc02_g36570, Cc03_g05080, Cc05_g09540, Cc08_g02580, Cc08_g07110, Cc08_g13460, Cc10_g10570, Cc10_g15800

RNA biosynthesis > transcriptional regulation > AHL transcription factor superfamily > clade-B transcription factor (AHL) (9):
Cc02_g03900, Cc02_g09080, Cc02_g36660, Cc02_g37820, Cc06_g05090, Cc08_g02560, Cc08_g13420, Cc08_g14640, Cc10_g00270
